One subsystem of 1871336.13 (emmamglass/ProbioticsAndWomensHealth), a genome-scale metabolic model of Criibacterium bergeronii: 5 reactions and 8 genes.
The model file names no subsystems; reactions are grouped by the subsystem or pathway that their identifiers have in BiGG, VMH, KEGG or MetaCyc, so a group may be only a fragment of its pathway.
Identifiers like myl:C3E77_01360 are KEGG genes, often of other species, which seem to stand in for this genome's matching genes.

- D-Glucose + ATP <=> D-glucose-6-phosphate + ADP + H+ in the cytosol. Hexokinase (EC 2.7.1.1, 2.7.1.2), encoded by myl:C3E77_01360 or plw:D5F53_09795 or amt:Amet_4121.
- TTP + Glucose-1-phosphate <=> PPi + dTDPglucose in the cytosol. Dttp:Alpha-D-Glucose-1-Phosphate Thymidylyltransferase (EC 2.7.7.24), encoded by kpf:IX53_00970.
- dTDPglucose => H2O + dTDP-4-oxo-6-deoxy-D-glucose in the cytosol. Dtdp-Glucose 4,6-Dehydratase (EC 4.2.1.46), encoded by lbw:C3V36_01150.
- dTDP-4-oxo-6-deoxy-D-glucose <=> dTDP-4-oxo-L-rhamnose in the cytosol. dTDP-4-dehydro-6-deoxy-D-glucose 3,5-epimerase (EC 5.1.3.13), encoded by dhd:Dhaf_4171 or cpas:Clopa_3047.
- NADPH + H+ + dTDP-4-oxo-L-rhamnose <=> dTDP-rhamnose + NADP in the cytosol. Dtdp-4-Dehydrorhamnose Reductase (EC 1.1.1.133), encoded by cdc:CD196_0236.

Genes: myl:C3E77_01360, plw:D5F53_09795, amt:Amet_4121, kpf:IX53_00970, dhd:Dhaf_4171, cpas:Clopa_3047, lbw:C3V36_01150, cdc:CD196_0236

Subsystem: Streptomycin biosynthesis